Organism: Oryza sativa Indica Group
Source: PlantRegMap (part 1 of 7)
Method: promoter scan with the factor's binding motif, no further support

Genes with the motif in their promoter (13974):
BGIOSGA000002, BGIOSGA000004, BGIOSGA000005, BGIOSGA000006, BGIOSGA000010, BGIOSGA000011, BGIOSGA000012, BGIOSGA000013, BGIOSGA000014, BGIOSGA000017, BGIOSGA000018, BGIOSGA000021, BGIOSGA000022, BGIOSGA000023, BGIOSGA000026, BGIOSGA000027, BGIOSGA000028, BGIOSGA000030, BGIOSGA000031, BGIOSGA000033, BGIOSGA000041, BGIOSGA000044, BGIOSGA000045, BGIOSGA000047, BGIOSGA000049,
BGIOSGA000051, BGIOSGA000052, BGIOSGA000055, BGIOSGA000058, BGIOSGA000061, BGIOSGA000063, BGIOSGA000064, BGIOSGA000065, BGIOSGA000068, BGIOSGA000069, BGIOSGA000072, BGIOSGA000073, BGIOSGA000074, BGIOSGA000075, BGIOSGA000079, BGIOSGA000085, BGIOSGA000093, BGIOSGA000094, BGIOSGA000098, BGIOSGA000099, BGIOSGA000101, BGIOSGA000102, BGIOSGA000104, BGIOSGA000105, BGIOSGA000107,
BGIOSGA000111, BGIOSGA000113, BGIOSGA000114, BGIOSGA000123, BGIOSGA000130, BGIOSGA000142, BGIOSGA000147, BGIOSGA000148, BGIOSGA000151, BGIOSGA000160, BGIOSGA000162, BGIOSGA000167, BGIOSGA000171, BGIOSGA000182, BGIOSGA000183, BGIOSGA000184, BGIOSGA000188, BGIOSGA000189, BGIOSGA000191, BGIOSGA000194, BGIOSGA000195, BGIOSGA000197, BGIOSGA000198, BGIOSGA000200, BGIOSGA000202,
BGIOSGA000205, BGIOSGA000206, BGIOSGA000207, BGIOSGA000212, BGIOSGA000213, BGIOSGA000214, BGIOSGA000216, BGIOSGA000218, BGIOSGA000219, BGIOSGA000220, BGIOSGA000223, BGIOSGA000226, BGIOSGA000227, BGIOSGA000228, BGIOSGA000230, BGIOSGA000231, BGIOSGA000232, BGIOSGA000233, BGIOSGA000236, BGIOSGA000238, BGIOSGA000239, BGIOSGA000242, BGIOSGA000244, BGIOSGA000247, BGIOSGA000248,
BGIOSGA000249, BGIOSGA000251, BGIOSGA000255, BGIOSGA000257, BGIOSGA000259, BGIOSGA000263, BGIOSGA000267, BGIOSGA000268, BGIOSGA000270, BGIOSGA000271, BGIOSGA000272, BGIOSGA000275, BGIOSGA000276, BGIOSGA000277, BGIOSGA000279, BGIOSGA000286, BGIOSGA000287, BGIOSGA000288, BGIOSGA000289, BGIOSGA000292, BGIOSGA000295, BGIOSGA000297, BGIOSGA000298, BGIOSGA000299, BGIOSGA000304,
BGIOSGA000307, BGIOSGA000309, BGIOSGA000315, BGIOSGA000321, BGIOSGA000322, BGIOSGA000323, BGIOSGA000324, BGIOSGA000326, BGIOSGA000327, BGIOSGA000329, BGIOSGA000332, BGIOSGA000333, BGIOSGA000338, BGIOSGA000340, BGIOSGA000344, BGIOSGA000355, BGIOSGA000356, BGIOSGA000357, BGIOSGA000358, BGIOSGA000360, BGIOSGA000361, BGIOSGA000363, BGIOSGA000364, BGIOSGA000368, BGIOSGA000371,
BGIOSGA000372, BGIOSGA000373, BGIOSGA000374, BGIOSGA000376, BGIOSGA000377, BGIOSGA000380, BGIOSGA000384, BGIOSGA000387, BGIOSGA000389, BGIOSGA000390, BGIOSGA000391, BGIOSGA000394, BGIOSGA000399, BGIOSGA000402, BGIOSGA000403, BGIOSGA000404, BGIOSGA000405, BGIOSGA000410, BGIOSGA000412, BGIOSGA000413, BGIOSGA000414, BGIOSGA000417, BGIOSGA000423, BGIOSGA000424, BGIOSGA000429,
BGIOSGA000430, BGIOSGA000431, BGIOSGA000434, BGIOSGA000435, BGIOSGA000443, BGIOSGA000444, BGIOSGA000446, BGIOSGA000450, BGIOSGA000451, BGIOSGA000452, BGIOSGA000453, BGIOSGA000454, BGIOSGA000456, BGIOSGA000460, BGIOSGA000464, BGIOSGA000468, BGIOSGA000469, BGIOSGA000470, BGIOSGA000471, BGIOSGA000476, BGIOSGA000482, BGIOSGA000486, BGIOSGA000488, BGIOSGA000489, BGIOSGA000490,
BGIOSGA000492, BGIOSGA000493, BGIOSGA000500, BGIOSGA000503, BGIOSGA000509, BGIOSGA000513, BGIOSGA000514, BGIOSGA000515, BGIOSGA000517, BGIOSGA000520, BGIOSGA000525, BGIOSGA000526, BGIOSGA000527, BGIOSGA000531, BGIOSGA000532, BGIOSGA000533, BGIOSGA000534, BGIOSGA000537, BGIOSGA000540, BGIOSGA000541, BGIOSGA000542, BGIOSGA000547, BGIOSGA000548, BGIOSGA000549, BGIOSGA000553,
BGIOSGA000554, BGIOSGA000556, BGIOSGA000560, BGIOSGA000562, BGIOSGA000568, BGIOSGA000570, BGIOSGA000577, BGIOSGA000580, BGIOSGA000581, BGIOSGA000582, BGIOSGA000583, BGIOSGA000585, BGIOSGA000586, BGIOSGA000587, BGIOSGA000588, BGIOSGA000589, BGIOSGA000594, BGIOSGA000595, BGIOSGA000596, BGIOSGA000597, BGIOSGA000598, BGIOSGA000601, BGIOSGA000602, BGIOSGA000603, BGIOSGA000605,
BGIOSGA000607, BGIOSGA000610, BGIOSGA000611, BGIOSGA000616, BGIOSGA000618, BGIOSGA000622, BGIOSGA000623, BGIOSGA000624, BGIOSGA000628, BGIOSGA000632, BGIOSGA000633, BGIOSGA000638, BGIOSGA000640, BGIOSGA000641, BGIOSGA000642, BGIOSGA000643, BGIOSGA000644, BGIOSGA000650, BGIOSGA000653, BGIOSGA000659, BGIOSGA000667, BGIOSGA000672, BGIOSGA000677, BGIOSGA000678, BGIOSGA000684,
BGIOSGA000685, BGIOSGA000689, BGIOSGA000690, BGIOSGA000691, BGIOSGA000696, BGIOSGA000697, BGIOSGA000699, BGIOSGA000703, BGIOSGA000707, BGIOSGA000711, BGIOSGA000717, BGIOSGA000720, BGIOSGA000723, BGIOSGA000724, BGIOSGA000727, BGIOSGA000734, BGIOSGA000735, BGIOSGA000736, BGIOSGA000738, BGIOSGA000739, BGIOSGA000743, BGIOSGA000750, BGIOSGA000751, BGIOSGA000753, BGIOSGA000755,
BGIOSGA000765, BGIOSGA000766, BGIOSGA000769, BGIOSGA000770, BGIOSGA000771, BGIOSGA000773, BGIOSGA000774, BGIOSGA000781, BGIOSGA000783, BGIOSGA000786, BGIOSGA000789, BGIOSGA000790, BGIOSGA000792, BGIOSGA000796, BGIOSGA000797, BGIOSGA000802, BGIOSGA000803, BGIOSGA000807, BGIOSGA000809, BGIOSGA000812, BGIOSGA000814, BGIOSGA000815, BGIOSGA000816, BGIOSGA000818, BGIOSGA000819,
BGIOSGA000820, BGIOSGA000821, BGIOSGA000824, BGIOSGA000826, BGIOSGA000834, BGIOSGA000835, BGIOSGA000836, BGIOSGA000837, BGIOSGA000840, BGIOSGA000843, BGIOSGA000844, BGIOSGA000846, BGIOSGA000849, BGIOSGA000851, BGIOSGA000853, BGIOSGA000854, BGIOSGA000855, BGIOSGA000859, BGIOSGA000860, BGIOSGA000861, BGIOSGA000863, BGIOSGA000866, BGIOSGA000868, BGIOSGA000874, BGIOSGA000876,
BGIOSGA000882, BGIOSGA000886, BGIOSGA000889, BGIOSGA000892, BGIOSGA000894, BGIOSGA000897, BGIOSGA000900, BGIOSGA000904, BGIOSGA000907, BGIOSGA000909, BGIOSGA000914, BGIOSGA000917, BGIOSGA000920, BGIOSGA000925, BGIOSGA000930, BGIOSGA000935, BGIOSGA000937, BGIOSGA000938, BGIOSGA000940, BGIOSGA000942, BGIOSGA000943, BGIOSGA000944, BGIOSGA000947, BGIOSGA000948, BGIOSGA000954,
BGIOSGA000964, BGIOSGA000966, BGIOSGA000967, BGIOSGA000969, BGIOSGA000972, BGIOSGA000975, BGIOSGA000978, BGIOSGA000980, BGIOSGA000985, BGIOSGA000987, BGIOSGA000988, BGIOSGA000992, BGIOSGA000993, BGIOSGA000995, BGIOSGA000998, BGIOSGA001000, BGIOSGA001002, BGIOSGA001003, BGIOSGA001004, BGIOSGA001005, BGIOSGA001007, BGIOSGA001010, BGIOSGA001012, BGIOSGA001014, BGIOSGA001017,
BGIOSGA001018, BGIOSGA001022, BGIOSGA001025, BGIOSGA001032, BGIOSGA001033, BGIOSGA001037, BGIOSGA001041, BGIOSGA001042, BGIOSGA001043, BGIOSGA001044, BGIOSGA001046, BGIOSGA001050, BGIOSGA001058, BGIOSGA001060, BGIOSGA001064, BGIOSGA001074, BGIOSGA001079, BGIOSGA001081, BGIOSGA001082, BGIOSGA001084, BGIOSGA001085, BGIOSGA001087, BGIOSGA001088, BGIOSGA001089, BGIOSGA001094,
BGIOSGA001095, BGIOSGA001099, BGIOSGA001102, BGIOSGA001110, BGIOSGA001111, BGIOSGA001119, BGIOSGA001121, BGIOSGA001126, BGIOSGA001132, BGIOSGA001133, BGIOSGA001136, BGIOSGA001143, BGIOSGA001153, BGIOSGA001160, BGIOSGA001162, BGIOSGA001167, BGIOSGA001168, BGIOSGA001169, BGIOSGA001175, BGIOSGA001177, BGIOSGA001183, BGIOSGA001184, BGIOSGA001185, BGIOSGA001187, BGIOSGA001189,
BGIOSGA001194, BGIOSGA001195, BGIOSGA001199, BGIOSGA001201, BGIOSGA001202, BGIOSGA001207, BGIOSGA001213, BGIOSGA001220, BGIOSGA001221, BGIOSGA001224, BGIOSGA001229, BGIOSGA001232, BGIOSGA001233, BGIOSGA001244, BGIOSGA001246, BGIOSGA001249, BGIOSGA001255, BGIOSGA001256, BGIOSGA001259, BGIOSGA001260, BGIOSGA001271, BGIOSGA001272, BGIOSGA001284, BGIOSGA001287, BGIOSGA001296,
BGIOSGA001297, BGIOSGA001307, BGIOSGA001311, BGIOSGA001313, BGIOSGA001314, BGIOSGA001315, BGIOSGA001317, BGIOSGA001322, BGIOSGA001323, BGIOSGA001328, BGIOSGA001329, BGIOSGA001333, BGIOSGA001344, BGIOSGA001345, BGIOSGA001347, BGIOSGA001348, BGIOSGA001350, BGIOSGA001351, BGIOSGA001353, BGIOSGA001355, BGIOSGA001356, BGIOSGA001360, BGIOSGA001363, BGIOSGA001366, BGIOSGA001367,
BGIOSGA001371, BGIOSGA001373, BGIOSGA001375, BGIOSGA001382, BGIOSGA001383, BGIOSGA001387, BGIOSGA001393, BGIOSGA001395, BGIOSGA001397, BGIOSGA001399, BGIOSGA001405, BGIOSGA001409, BGIOSGA001412, BGIOSGA001415, BGIOSGA001417, BGIOSGA001419, BGIOSGA001420, BGIOSGA001425, BGIOSGA001434, BGIOSGA001435, BGIOSGA001436, BGIOSGA001443, BGIOSGA001445, BGIOSGA001452, BGIOSGA001453,
BGIOSGA001458, BGIOSGA001460, BGIOSGA001461, BGIOSGA001467, BGIOSGA001470, BGIOSGA001471, BGIOSGA001472, BGIOSGA001482, BGIOSGA001486, BGIOSGA001487, BGIOSGA001489, BGIOSGA001491, BGIOSGA001494, BGIOSGA001495, BGIOSGA001496, BGIOSGA001497, BGIOSGA001499, BGIOSGA001501, BGIOSGA001505, BGIOSGA001506, BGIOSGA001508, BGIOSGA001510, BGIOSGA001511, BGIOSGA001512, BGIOSGA001519,
BGIOSGA001521, BGIOSGA001536, BGIOSGA001537, BGIOSGA001540, BGIOSGA001542, BGIOSGA001546, BGIOSGA001552, BGIOSGA001553, BGIOSGA001555, BGIOSGA001559, BGIOSGA001561, BGIOSGA001564, BGIOSGA001565, BGIOSGA001570, BGIOSGA001577, BGIOSGA001579, BGIOSGA001580, BGIOSGA001589, BGIOSGA001590, BGIOSGA001593, BGIOSGA001598, BGIOSGA001600, BGIOSGA001601, BGIOSGA001603, BGIOSGA001609,
BGIOSGA001612, BGIOSGA001613, BGIOSGA001614, BGIOSGA001615, BGIOSGA001619, BGIOSGA001620, BGIOSGA001633, BGIOSGA001636, BGIOSGA001644, BGIOSGA001653, BGIOSGA001654, BGIOSGA001656, BGIOSGA001660, BGIOSGA001661, BGIOSGA001662, BGIOSGA001671, BGIOSGA001672, BGIOSGA001673, BGIOSGA001675, BGIOSGA001677, BGIOSGA001680, BGIOSGA001682, BGIOSGA001685, BGIOSGA001687, BGIOSGA001690,
BGIOSGA001692, BGIOSGA001697, BGIOSGA001699, BGIOSGA001707, BGIOSGA001708, BGIOSGA001709, BGIOSGA001712, BGIOSGA001715, BGIOSGA001716, BGIOSGA001717, BGIOSGA001722, BGIOSGA001724, BGIOSGA001726, BGIOSGA001728, BGIOSGA001729, BGIOSGA001730, BGIOSGA001733, BGIOSGA001734, BGIOSGA001737, BGIOSGA001739, BGIOSGA001743, BGIOSGA001745, BGIOSGA001747, BGIOSGA001749, BGIOSGA001750,
BGIOSGA001752, BGIOSGA001754, BGIOSGA001758, BGIOSGA001764, BGIOSGA001767, BGIOSGA001774, BGIOSGA001776, BGIOSGA001777, BGIOSGA001783, BGIOSGA001784, BGIOSGA001785, BGIOSGA001791, BGIOSGA001792, BGIOSGA001793, BGIOSGA001794, BGIOSGA001796, BGIOSGA001799, BGIOSGA001803, BGIOSGA001804, BGIOSGA001805, BGIOSGA001808, BGIOSGA001809, BGIOSGA001810, BGIOSGA001811, BGIOSGA001816,
BGIOSGA001818, BGIOSGA001819, BGIOSGA001823, BGIOSGA001824, BGIOSGA001825, BGIOSGA001827, BGIOSGA001828, BGIOSGA001838, BGIOSGA001839, BGIOSGA001850, BGIOSGA001854, BGIOSGA001855, BGIOSGA001858, BGIOSGA001859, BGIOSGA001863, BGIOSGA001866, BGIOSGA001869, BGIOSGA001878, BGIOSGA001884, BGIOSGA001886, BGIOSGA001890, BGIOSGA001894, BGIOSGA001895, BGIOSGA001896, BGIOSGA001897,
BGIOSGA001898, BGIOSGA001899, BGIOSGA001900, BGIOSGA001901, BGIOSGA001903, BGIOSGA001907, BGIOSGA001909, BGIOSGA001911, BGIOSGA001912, BGIOSGA001916, BGIOSGA001919, BGIOSGA001923, BGIOSGA001925, BGIOSGA001935, BGIOSGA001939, BGIOSGA001942, BGIOSGA001949, BGIOSGA001952, BGIOSGA001954, BGIOSGA001955, BGIOSGA001956, BGIOSGA001961, BGIOSGA001962, BGIOSGA001963, BGIOSGA001964,
BGIOSGA001965, BGIOSGA001966, BGIOSGA001973, BGIOSGA001977, BGIOSGA001980, BGIOSGA001981, BGIOSGA001982, BGIOSGA001984, BGIOSGA001985, BGIOSGA001986, BGIOSGA002011, BGIOSGA002012, BGIOSGA002013, BGIOSGA002016, BGIOSGA002022, BGIOSGA002025, BGIOSGA002028, BGIOSGA002032, BGIOSGA002033, BGIOSGA002040, BGIOSGA002041, BGIOSGA002042, BGIOSGA002044, BGIOSGA002050, BGIOSGA002054,
BGIOSGA002061, BGIOSGA002064, BGIOSGA002065, BGIOSGA002067, BGIOSGA002071, BGIOSGA002073, BGIOSGA002075, BGIOSGA002081, BGIOSGA002083, BGIOSGA002089, BGIOSGA002090, BGIOSGA002092, BGIOSGA002093, BGIOSGA002094, BGIOSGA002099, BGIOSGA002109, BGIOSGA002111, BGIOSGA002112, BGIOSGA002119, BGIOSGA002126, BGIOSGA002137, BGIOSGA002138, BGIOSGA002146, BGIOSGA002151, BGIOSGA002152,
BGIOSGA002153, BGIOSGA002154, BGIOSGA002157, BGIOSGA002158, BGIOSGA002159, BGIOSGA002162, BGIOSGA002165, BGIOSGA002168, BGIOSGA002170, BGIOSGA002172, BGIOSGA002174, BGIOSGA002175, BGIOSGA002181, BGIOSGA002185, BGIOSGA002188, BGIOSGA002189, BGIOSGA002190, BGIOSGA002191, BGIOSGA002193, BGIOSGA002194, BGIOSGA002197, BGIOSGA002198, BGIOSGA002199, BGIOSGA002203, BGIOSGA002204,
BGIOSGA002205, BGIOSGA002207, BGIOSGA002209, BGIOSGA002210, BGIOSGA002213, BGIOSGA002215, BGIOSGA002216, BGIOSGA002217, BGIOSGA002218, BGIOSGA002219, BGIOSGA002220, BGIOSGA002224, BGIOSGA002226, BGIOSGA002231, BGIOSGA002232, BGIOSGA002235, BGIOSGA002236, BGIOSGA002238, BGIOSGA002239, BGIOSGA002241, BGIOSGA002242, BGIOSGA002243, BGIOSGA002248, BGIOSGA002251, BGIOSGA002252,
BGIOSGA002255, BGIOSGA002256, BGIOSGA002258, BGIOSGA002259, BGIOSGA002262, BGIOSGA002263, BGIOSGA002264, BGIOSGA002265, BGIOSGA002266, BGIOSGA002268, BGIOSGA002272, BGIOSGA002277, BGIOSGA002279, BGIOSGA002280, BGIOSGA002284, BGIOSGA002288, BGIOSGA002289, BGIOSGA002291, BGIOSGA002292, BGIOSGA002293, BGIOSGA002294, BGIOSGA002295, BGIOSGA002299, BGIOSGA002301, BGIOSGA002303,
BGIOSGA002304, BGIOSGA002305, BGIOSGA002307, BGIOSGA002314, BGIOSGA002315, BGIOSGA002316, BGIOSGA002318, BGIOSGA002319, BGIOSGA002320, BGIOSGA002321, BGIOSGA002327, BGIOSGA002329, BGIOSGA002330, BGIOSGA002342, BGIOSGA002343, BGIOSGA002345, BGIOSGA002346, BGIOSGA002347, BGIOSGA002354, BGIOSGA002355, BGIOSGA002358, BGIOSGA002359, BGIOSGA002360, BGIOSGA002364, BGIOSGA002366,
BGIOSGA002370, BGIOSGA002374, BGIOSGA002380, BGIOSGA002386, BGIOSGA002393, BGIOSGA002397, BGIOSGA002398, BGIOSGA002399, BGIOSGA002403, BGIOSGA002406, BGIOSGA002409, BGIOSGA002410, BGIOSGA002411, BGIOSGA002412, BGIOSGA002413, BGIOSGA002416, BGIOSGA002417, BGIOSGA002418, BGIOSGA002419, BGIOSGA002420, BGIOSGA002421, BGIOSGA002422, BGIOSGA002424, BGIOSGA002427, BGIOSGA002431,
BGIOSGA002432, BGIOSGA002433, BGIOSGA002436, BGIOSGA002440, BGIOSGA002443, BGIOSGA002450, BGIOSGA002453, BGIOSGA002461, BGIOSGA002466, BGIOSGA002467, BGIOSGA002471, BGIOSGA002475, BGIOSGA002477, BGIOSGA002478, BGIOSGA002480, BGIOSGA002481, BGIOSGA002482, BGIOSGA002483, BGIOSGA002484, BGIOSGA002487, BGIOSGA002489, BGIOSGA002492, BGIOSGA002493, BGIOSGA002499, BGIOSGA002502,
BGIOSGA002503, BGIOSGA002504, BGIOSGA002505, BGIOSGA002506, BGIOSGA002507, BGIOSGA002508, BGIOSGA002514, BGIOSGA002516, BGIOSGA002527, BGIOSGA002529, BGIOSGA002530, BGIOSGA002532, BGIOSGA002536, BGIOSGA002537, BGIOSGA002540, BGIOSGA002542, BGIOSGA002543, BGIOSGA002544, BGIOSGA002546, BGIOSGA002548, BGIOSGA002549, BGIOSGA002550, BGIOSGA002555, BGIOSGA002558, BGIOSGA002559,
BGIOSGA002561, BGIOSGA002562, BGIOSGA002563, BGIOSGA002565, BGIOSGA002570, BGIOSGA002573, BGIOSGA002578, BGIOSGA002582, BGIOSGA002584, BGIOSGA002586, BGIOSGA002587, BGIOSGA002588, BGIOSGA002590, BGIOSGA002591, BGIOSGA002592, BGIOSGA002593, BGIOSGA002595, BGIOSGA002598, BGIOSGA002600, BGIOSGA002603, BGIOSGA002604, BGIOSGA002605, BGIOSGA002608, BGIOSGA002614, BGIOSGA002616,
BGIOSGA002618, BGIOSGA002619, BGIOSGA002620, BGIOSGA002621, BGIOSGA002623, BGIOSGA002630, BGIOSGA002631, BGIOSGA002632, BGIOSGA002634, BGIOSGA002635, BGIOSGA002644, BGIOSGA002648, BGIOSGA002657, BGIOSGA002659, BGIOSGA002661, BGIOSGA002664, BGIOSGA002666, BGIOSGA002672, BGIOSGA002673, BGIOSGA002683, BGIOSGA002685, BGIOSGA002687, BGIOSGA002689, BGIOSGA002691, BGIOSGA002694,
BGIOSGA002701, BGIOSGA002703, BGIOSGA002706, BGIOSGA002707, BGIOSGA002708, BGIOSGA002711, BGIOSGA002712, BGIOSGA002713, BGIOSGA002716, BGIOSGA002717, BGIOSGA002718, BGIOSGA002726, BGIOSGA002742, BGIOSGA002744, BGIOSGA002745, BGIOSGA002747, BGIOSGA002748, BGIOSGA002750, BGIOSGA002752, BGIOSGA002753, BGIOSGA002754, BGIOSGA002755, BGIOSGA002756, BGIOSGA002758, BGIOSGA002760,
BGIOSGA002761, BGIOSGA002762, BGIOSGA002764, BGIOSGA002768, BGIOSGA002774, BGIOSGA002775, BGIOSGA002777, BGIOSGA002779, BGIOSGA002780, BGIOSGA002782, BGIOSGA002787, BGIOSGA002788, BGIOSGA002789, BGIOSGA002792, BGIOSGA002794, BGIOSGA002800, BGIOSGA002805, BGIOSGA002809, BGIOSGA002810, BGIOSGA002811, BGIOSGA002817, BGIOSGA002818, BGIOSGA002824, BGIOSGA002825, BGIOSGA002826,
BGIOSGA002828, BGIOSGA002831, BGIOSGA002835, BGIOSGA002839, BGIOSGA002841, BGIOSGA002846, BGIOSGA002855, BGIOSGA002857, BGIOSGA002858, BGIOSGA002865, BGIOSGA002867, BGIOSGA002868, BGIOSGA002873, BGIOSGA002874, BGIOSGA002877, BGIOSGA002879, BGIOSGA002882, BGIOSGA002884, BGIOSGA002888, BGIOSGA002889, BGIOSGA002891, BGIOSGA002893, BGIOSGA002894, BGIOSGA002896, BGIOSGA002899,
BGIOSGA002908, BGIOSGA002912, BGIOSGA002918, BGIOSGA002927, BGIOSGA002930, BGIOSGA002931, BGIOSGA002935, BGIOSGA002936, BGIOSGA002938, BGIOSGA002945, BGIOSGA002948, BGIOSGA002950, BGIOSGA002953, BGIOSGA002955, BGIOSGA002956, BGIOSGA002960, BGIOSGA002961, BGIOSGA002962, BGIOSGA002963, BGIOSGA002964, BGIOSGA002966, BGIOSGA002967, BGIOSGA002971, BGIOSGA002978, BGIOSGA002984,
BGIOSGA002986, BGIOSGA002991, BGIOSGA002993, BGIOSGA002994, BGIOSGA002997, BGIOSGA002998, BGIOSGA003000, BGIOSGA003001, BGIOSGA003002, BGIOSGA003003, BGIOSGA003005, BGIOSGA003011, BGIOSGA003014, BGIOSGA003015, BGIOSGA003017, BGIOSGA003018, BGIOSGA003019, BGIOSGA003020, BGIOSGA003030, BGIOSGA003032, BGIOSGA003034, BGIOSGA003035, BGIOSGA003036, BGIOSGA003038, BGIOSGA003040,
BGIOSGA003041, BGIOSGA003042, BGIOSGA003045, BGIOSGA003048, BGIOSGA003049, BGIOSGA003067, BGIOSGA003069, BGIOSGA003070, BGIOSGA003072, BGIOSGA003073, BGIOSGA003074, BGIOSGA003077, BGIOSGA003078, BGIOSGA003084, BGIOSGA003087, BGIOSGA003088, BGIOSGA003092, BGIOSGA003093, BGIOSGA003095, BGIOSGA003098, BGIOSGA003099, BGIOSGA003100, BGIOSGA003102, BGIOSGA003103, BGIOSGA003104,
BGIOSGA003109, BGIOSGA003110, BGIOSGA003112, BGIOSGA003116, BGIOSGA003122, BGIOSGA003125, BGIOSGA003126, BGIOSGA003132, BGIOSGA003133, BGIOSGA003134, BGIOSGA003136, BGIOSGA003139, BGIOSGA003151, BGIOSGA003152, BGIOSGA003154, BGIOSGA003155, BGIOSGA003157, BGIOSGA003158, BGIOSGA003161, BGIOSGA003165, BGIOSGA003166, BGIOSGA003168, BGIOSGA003169, BGIOSGA003183, BGIOSGA003184,
BGIOSGA003190, BGIOSGA003191, BGIOSGA003192, BGIOSGA003194, BGIOSGA003197, BGIOSGA003202, BGIOSGA003203, BGIOSGA003205, BGIOSGA003207, BGIOSGA003208, BGIOSGA003211, BGIOSGA003212, BGIOSGA003218, BGIOSGA003220, BGIOSGA003221, BGIOSGA003222, BGIOSGA003223, BGIOSGA003227, BGIOSGA003235, BGIOSGA003236, BGIOSGA003237, BGIOSGA003240, BGIOSGA003241, BGIOSGA003244, BGIOSGA003250,
BGIOSGA003251, BGIOSGA003252, BGIOSGA003253, BGIOSGA003255, BGIOSGA003257, BGIOSGA003258, BGIOSGA003261, BGIOSGA003262, BGIOSGA003263, BGIOSGA003264, BGIOSGA003268, BGIOSGA003272, BGIOSGA003275, BGIOSGA003276, BGIOSGA003277, BGIOSGA003278, BGIOSGA003286, BGIOSGA003290, BGIOSGA003291, BGIOSGA003293, BGIOSGA003295, BGIOSGA003296, BGIOSGA003302, BGIOSGA003303, BGIOSGA003306,
BGIOSGA003311, BGIOSGA003314, BGIOSGA003318, BGIOSGA003321, BGIOSGA003323, BGIOSGA003330, BGIOSGA003334, BGIOSGA003335, BGIOSGA003336, BGIOSGA003338, BGIOSGA003339, BGIOSGA003345, BGIOSGA003346, BGIOSGA003347, BGIOSGA003350, BGIOSGA003354, BGIOSGA003355, BGIOSGA003358, BGIOSGA003359, BGIOSGA003360, BGIOSGA003362, BGIOSGA003363, BGIOSGA003366, BGIOSGA003369, BGIOSGA003372,
BGIOSGA003374, BGIOSGA003375, BGIOSGA003377, BGIOSGA003378, BGIOSGA003379, BGIOSGA003380, BGIOSGA003390, BGIOSGA003396, BGIOSGA003402, BGIOSGA003406, BGIOSGA003407, BGIOSGA003412, BGIOSGA003414, BGIOSGA003417, BGIOSGA003419, BGIOSGA003420, BGIOSGA003421, BGIOSGA003422, BGIOSGA003423, BGIOSGA003431, BGIOSGA003432, BGIOSGA003433, BGIOSGA003436, BGIOSGA003437, BGIOSGA003440,
BGIOSGA003441, BGIOSGA003442, BGIOSGA003443, BGIOSGA003447, BGIOSGA003448, BGIOSGA003453, BGIOSGA003462, BGIOSGA003473, BGIOSGA003477, BGIOSGA003478, BGIOSGA003484, BGIOSGA003487, BGIOSGA003492, BGIOSGA003500, BGIOSGA003502, BGIOSGA003504, BGIOSGA003505, BGIOSGA003507, BGIOSGA003508, BGIOSGA003512, BGIOSGA003514, BGIOSGA003515, BGIOSGA003516, BGIOSGA003520, BGIOSGA003522,
BGIOSGA003523, BGIOSGA003528, BGIOSGA003531, BGIOSGA003533, BGIOSGA003540, BGIOSGA003542, BGIOSGA003553, BGIOSGA003556, BGIOSGA003563, BGIOSGA003570, BGIOSGA003575, BGIOSGA003576, BGIOSGA003578, BGIOSGA003579, BGIOSGA003580, BGIOSGA003582, BGIOSGA003586, BGIOSGA003590, BGIOSGA003591, BGIOSGA003592, BGIOSGA003594, BGIOSGA003595, BGIOSGA003604, BGIOSGA003606, BGIOSGA003611,
BGIOSGA003612, BGIOSGA003613, BGIOSGA003617, BGIOSGA003618, BGIOSGA003620, BGIOSGA003623, BGIOSGA003624, BGIOSGA003629, BGIOSGA003631, BGIOSGA003632, BGIOSGA003634, BGIOSGA003652, BGIOSGA003654, BGIOSGA003655, BGIOSGA003669, BGIOSGA003672, BGIOSGA003673, BGIOSGA003674, BGIOSGA003676, BGIOSGA003678, BGIOSGA003684, BGIOSGA003690, BGIOSGA003691, BGIOSGA003693, BGIOSGA003697,
BGIOSGA003703, BGIOSGA003711, BGIOSGA003714, BGIOSGA003715, BGIOSGA003719, BGIOSGA003720, BGIOSGA003723, BGIOSGA003724, BGIOSGA003726, BGIOSGA003729, BGIOSGA003730, BGIOSGA003734, BGIOSGA003736, BGIOSGA003737, BGIOSGA003744, BGIOSGA003745, BGIOSGA003748, BGIOSGA003750, BGIOSGA003752, BGIOSGA003753, BGIOSGA003756, BGIOSGA003759, BGIOSGA003761, BGIOSGA003762, BGIOSGA003763,
BGIOSGA003764, BGIOSGA003765, BGIOSGA003768, BGIOSGA003783, BGIOSGA003784, BGIOSGA003786, BGIOSGA003787, BGIOSGA003789, BGIOSGA003796, BGIOSGA003798, BGIOSGA003799, BGIOSGA003800, BGIOSGA003803, BGIOSGA003804, BGIOSGA003807, BGIOSGA003811, BGIOSGA003812, BGIOSGA003814, BGIOSGA003822, BGIOSGA003823, BGIOSGA003825, BGIOSGA003827, BGIOSGA003828, BGIOSGA003829, BGIOSGA003831,
BGIOSGA003832, BGIOSGA003834, BGIOSGA003836, BGIOSGA003839, BGIOSGA003842, BGIOSGA003844, BGIOSGA003845, BGIOSGA003848, BGIOSGA003850, BGIOSGA003852, BGIOSGA003855, BGIOSGA003857, BGIOSGA003865, BGIOSGA003867, BGIOSGA003868, BGIOSGA003869, BGIOSGA003871, BGIOSGA003873, BGIOSGA003880, BGIOSGA003883, BGIOSGA003887, BGIOSGA003889, BGIOSGA003890, BGIOSGA003896, BGIOSGA003898,
BGIOSGA003902, BGIOSGA003908, BGIOSGA003909, BGIOSGA003911, BGIOSGA003913, BGIOSGA003914, BGIOSGA003916, BGIOSGA003917, BGIOSGA003918, BGIOSGA003919, BGIOSGA003920, BGIOSGA003929, BGIOSGA003934, BGIOSGA003939, BGIOSGA003953, BGIOSGA003956, BGIOSGA003958, BGIOSGA003959, BGIOSGA003960, BGIOSGA003961, BGIOSGA003962, BGIOSGA003963, BGIOSGA003964, BGIOSGA003966, BGIOSGA003968,
BGIOSGA003969, BGIOSGA003970, BGIOSGA003972, BGIOSGA003977, BGIOSGA003980, BGIOSGA003981, BGIOSGA003983, BGIOSGA003985, BGIOSGA003987, BGIOSGA003988, BGIOSGA003989, BGIOSGA003990, BGIOSGA003993, BGIOSGA003994, BGIOSGA003997, BGIOSGA003998, BGIOSGA004000, BGIOSGA004001, BGIOSGA004005, BGIOSGA004006, BGIOSGA004008, BGIOSGA004014, BGIOSGA004019, BGIOSGA004024, BGIOSGA004026,
BGIOSGA004027, BGIOSGA004028, BGIOSGA004036, BGIOSGA004044, BGIOSGA004049, BGIOSGA004053, BGIOSGA004054, BGIOSGA004062, BGIOSGA004064, BGIOSGA004066, BGIOSGA004069, BGIOSGA004071, BGIOSGA004072, BGIOSGA004073, BGIOSGA004085, BGIOSGA004087, BGIOSGA004094, BGIOSGA004102, BGIOSGA004108, BGIOSGA004109, BGIOSGA004110, BGIOSGA004116, BGIOSGA004118, BGIOSGA004125, BGIOSGA004127,
BGIOSGA004129, BGIOSGA004132, BGIOSGA004133, BGIOSGA004136, BGIOSGA004139, BGIOSGA004140, BGIOSGA004145, BGIOSGA004147, BGIOSGA004149, BGIOSGA004151, BGIOSGA004156, BGIOSGA004161, BGIOSGA004163, BGIOSGA004165, BGIOSGA004167, BGIOSGA004168, BGIOSGA004169, BGIOSGA004170, BGIOSGA004171, BGIOSGA004173, BGIOSGA004175, BGIOSGA004178, BGIOSGA004179, BGIOSGA004181, BGIOSGA004182,
BGIOSGA004184, BGIOSGA004187, BGIOSGA004190, BGIOSGA004191, BGIOSGA004192, BGIOSGA004193, BGIOSGA004195, BGIOSGA004197, BGIOSGA004198, BGIOSGA004199, BGIOSGA004200, BGIOSGA004201, BGIOSGA004206, BGIOSGA004207, BGIOSGA004208, BGIOSGA004209, BGIOSGA004212, BGIOSGA004213, BGIOSGA004215, BGIOSGA004219, BGIOSGA004222, BGIOSGA004223, BGIOSGA004228, BGIOSGA004233, BGIOSGA004236,
BGIOSGA004237, BGIOSGA004239, BGIOSGA004240, BGIOSGA004248, BGIOSGA004249, BGIOSGA004251, BGIOSGA004252, BGIOSGA004255, BGIOSGA004258, BGIOSGA004260, BGIOSGA004262, BGIOSGA004267, BGIOSGA004268, BGIOSGA004273, BGIOSGA004279, BGIOSGA004282, BGIOSGA004284, BGIOSGA004285, BGIOSGA004291, BGIOSGA004300, BGIOSGA004301, BGIOSGA004302, BGIOSGA004303, BGIOSGA004307, BGIOSGA004309,
BGIOSGA004311, BGIOSGA004312, BGIOSGA004313, BGIOSGA004315, BGIOSGA004319, BGIOSGA004324, BGIOSGA004332, BGIOSGA004334, BGIOSGA004347, BGIOSGA004360, BGIOSGA004363, BGIOSGA004365, BGIOSGA004372, BGIOSGA004374, BGIOSGA004379, BGIOSGA004380, BGIOSGA004382, BGIOSGA004383, BGIOSGA004384, BGIOSGA004385, BGIOSGA004390, BGIOSGA004392, BGIOSGA004398, BGIOSGA004399, BGIOSGA004414,
BGIOSGA004415, BGIOSGA004416, BGIOSGA004420, BGIOSGA004427, BGIOSGA004430, BGIOSGA004432, BGIOSGA004437, BGIOSGA004440, BGIOSGA004441, BGIOSGA004443, BGIOSGA004444, BGIOSGA004452, BGIOSGA004455, BGIOSGA004458, BGIOSGA004459, BGIOSGA004463, BGIOSGA004465, BGIOSGA004466, BGIOSGA004467, BGIOSGA004468, BGIOSGA004469, BGIOSGA004472, BGIOSGA004477, BGIOSGA004478, BGIOSGA004479,
BGIOSGA004482, BGIOSGA004487, BGIOSGA004488, BGIOSGA004491, BGIOSGA004495, BGIOSGA004497, BGIOSGA004502, BGIOSGA004507, BGIOSGA004511, BGIOSGA004515, BGIOSGA004518, BGIOSGA004519, BGIOSGA004522, BGIOSGA004523, BGIOSGA004524, BGIOSGA004527, BGIOSGA004531, BGIOSGA004534, BGIOSGA004535, BGIOSGA004536, BGIOSGA004539, BGIOSGA004547, BGIOSGA004548, BGIOSGA004553, BGIOSGA004554,
BGIOSGA004555, BGIOSGA004560, BGIOSGA004561, BGIOSGA004562, BGIOSGA004563, BGIOSGA004564, BGIOSGA004567, BGIOSGA004568, BGIOSGA004569, BGIOSGA004570, BGIOSGA004583, BGIOSGA004586, BGIOSGA004588, BGIOSGA004598, BGIOSGA004604, BGIOSGA004605, BGIOSGA004606, BGIOSGA004608, BGIOSGA004610, BGIOSGA004612, BGIOSGA004615, BGIOSGA004617, BGIOSGA004618, BGIOSGA004626, BGIOSGA004629,
BGIOSGA004635, BGIOSGA004636, BGIOSGA004637, BGIOSGA004638, BGIOSGA004639, BGIOSGA004640, BGIOSGA004641, BGIOSGA004643, BGIOSGA004648, BGIOSGA004651, BGIOSGA004652, BGIOSGA004654, BGIOSGA004656, BGIOSGA004659, BGIOSGA004660, BGIOSGA004661, BGIOSGA004663, BGIOSGA004665, BGIOSGA004667, BGIOSGA004668, BGIOSGA004669, BGIOSGA004670, BGIOSGA004673, BGIOSGA004676, BGIOSGA004677,
BGIOSGA004679, BGIOSGA004680, BGIOSGA004681, BGIOSGA004684, BGIOSGA004689, BGIOSGA004690, BGIOSGA004691, BGIOSGA004692, BGIOSGA004695, BGIOSGA004696, BGIOSGA004703, BGIOSGA004707, BGIOSGA004713, BGIOSGA004715, BGIOSGA004716, BGIOSGA004719, BGIOSGA004722, BGIOSGA004728, BGIOSGA004729, BGIOSGA004730, BGIOSGA004731, BGIOSGA004732, BGIOSGA004735, BGIOSGA004737, BGIOSGA004740,
BGIOSGA004743, BGIOSGA004745, BGIOSGA004750, BGIOSGA004753, BGIOSGA004754, BGIOSGA004756, BGIOSGA004763, BGIOSGA004765, BGIOSGA004773, BGIOSGA004774, BGIOSGA004775, BGIOSGA004779, BGIOSGA004780, BGIOSGA004782, BGIOSGA004786, BGIOSGA004789, BGIOSGA004793, BGIOSGA004796, BGIOSGA004799, BGIOSGA004801, BGIOSGA004802, BGIOSGA004804, BGIOSGA004810, BGIOSGA004811, BGIOSGA004817,
BGIOSGA004819, BGIOSGA004821, BGIOSGA004823, BGIOSGA004826, BGIOSGA004831, BGIOSGA004832, BGIOSGA004834, BGIOSGA004839, BGIOSGA004843, BGIOSGA004845, BGIOSGA004849, BGIOSGA004853, BGIOSGA004856, BGIOSGA004859, BGIOSGA004866, BGIOSGA004873, BGIOSGA004878, BGIOSGA004882, BGIOSGA004887, BGIOSGA004889, BGIOSGA004901, BGIOSGA004903, BGIOSGA004904, BGIOSGA004907, BGIOSGA004908,
BGIOSGA004910, BGIOSGA004912, BGIOSGA004914, BGIOSGA004919, BGIOSGA004920, BGIOSGA004931, BGIOSGA004938, BGIOSGA004942, BGIOSGA004944, BGIOSGA004946, BGIOSGA004947, BGIOSGA004948, BGIOSGA004950, BGIOSGA004951, BGIOSGA004960, BGIOSGA004964, BGIOSGA004966, BGIOSGA004967, BGIOSGA004969, BGIOSGA004977, BGIOSGA004978, BGIOSGA004981, BGIOSGA004986, BGIOSGA004988, BGIOSGA004990,
BGIOSGA004992, BGIOSGA004995, BGIOSGA004996, BGIOSGA005002, BGIOSGA005009, BGIOSGA005012, BGIOSGA005013, BGIOSGA005016, BGIOSGA005017, BGIOSGA005019, BGIOSGA005021, BGIOSGA005026, BGIOSGA005027, BGIOSGA005028, BGIOSGA005029, BGIOSGA005030, BGIOSGA005031, BGIOSGA005039, BGIOSGA005040, BGIOSGA005041, BGIOSGA005044, BGIOSGA005045, BGIOSGA005047, BGIOSGA005050, BGIOSGA005052,
BGIOSGA005057, BGIOSGA005058, BGIOSGA005061, BGIOSGA005062, BGIOSGA005063, BGIOSGA005064, BGIOSGA005065, BGIOSGA005066, BGIOSGA005071, BGIOSGA005072, BGIOSGA005073, BGIOSGA005074, BGIOSGA005075, BGIOSGA005076, BGIOSGA005078, BGIOSGA005079, BGIOSGA005083, BGIOSGA005084, BGIOSGA005085, BGIOSGA005087, BGIOSGA005088, BGIOSGA005089, BGIOSGA005090, BGIOSGA005091, BGIOSGA005094,
BGIOSGA005098, BGIOSGA005099, BGIOSGA005101, BGIOSGA005103, BGIOSGA005104, BGIOSGA005105, BGIOSGA005109, BGIOSGA005116, BGIOSGA005118, BGIOSGA005119, BGIOSGA005125, BGIOSGA005130, BGIOSGA005132, BGIOSGA005133, BGIOSGA005138, BGIOSGA005140, BGIOSGA005144, BGIOSGA005145, BGIOSGA005161, BGIOSGA005163, BGIOSGA005164, BGIOSGA005172, BGIOSGA005174, BGIOSGA005181, BGIOSGA005182,
BGIOSGA005184, BGIOSGA005185, BGIOSGA005188, BGIOSGA005191, BGIOSGA005192, BGIOSGA005197, BGIOSGA005198, BGIOSGA005202, BGIOSGA005203, BGIOSGA005204, BGIOSGA005209, BGIOSGA005212, BGIOSGA005215, BGIOSGA005219, BGIOSGA005223, BGIOSGA005225, BGIOSGA005237, BGIOSGA005239, BGIOSGA005240, BGIOSGA005244, BGIOSGA005247, BGIOSGA005249, BGIOSGA005250, BGIOSGA005251, BGIOSGA005256,
BGIOSGA005260, BGIOSGA005261, BGIOSGA005262, BGIOSGA005263, BGIOSGA005265, BGIOSGA005266, BGIOSGA005268, BGIOSGA005273, BGIOSGA005274, BGIOSGA005276, BGIOSGA005285, BGIOSGA005286, BGIOSGA005288, BGIOSGA005289, BGIOSGA005291, BGIOSGA005293, BGIOSGA005296, BGIOSGA005298, BGIOSGA005299, BGIOSGA005300, BGIOSGA005301, BGIOSGA005302, BGIOSGA005305, BGIOSGA005307, BGIOSGA005308,
BGIOSGA005310, BGIOSGA005311, BGIOSGA005312, BGIOSGA005314, BGIOSGA005316, BGIOSGA005319, BGIOSGA005323, BGIOSGA005324, BGIOSGA005327, BGIOSGA005329, BGIOSGA005330, BGIOSGA005331, BGIOSGA005334, BGIOSGA005336, BGIOSGA005337, BGIOSGA005338, BGIOSGA005344, BGIOSGA005347, BGIOSGA005348, BGIOSGA005351, BGIOSGA005352, BGIOSGA005353, BGIOSGA005357, BGIOSGA005359, BGIOSGA005360,
BGIOSGA005361, BGIOSGA005363, BGIOSGA005364, BGIOSGA005367, BGIOSGA005370, BGIOSGA005372, BGIOSGA005377, BGIOSGA005382, BGIOSGA005383, BGIOSGA005384, BGIOSGA005387, BGIOSGA005388, BGIOSGA005389, BGIOSGA005393, BGIOSGA005399, BGIOSGA005401, BGIOSGA005402, BGIOSGA005406, BGIOSGA005409, BGIOSGA005413, BGIOSGA005419, BGIOSGA005420, BGIOSGA005426, BGIOSGA005430, BGIOSGA005434,
BGIOSGA005435, BGIOSGA005436, BGIOSGA005437, BGIOSGA005439, BGIOSGA005443, BGIOSGA005444, BGIOSGA005445, BGIOSGA005446, BGIOSGA005449, BGIOSGA005450, BGIOSGA005452, BGIOSGA005453, BGIOSGA005455, BGIOSGA005456, BGIOSGA005457, BGIOSGA005459, BGIOSGA005463, BGIOSGA005465, BGIOSGA005472, BGIOSGA005476, BGIOSGA005478, BGIOSGA005480, BGIOSGA005481, BGIOSGA005485, BGIOSGA005486,
BGIOSGA005492, BGIOSGA005493, BGIOSGA005495, BGIOSGA005499, BGIOSGA005504, BGIOSGA005506, BGIOSGA005515, BGIOSGA005516, BGIOSGA005518, BGIOSGA005520, BGIOSGA005528, BGIOSGA005529, BGIOSGA005535, BGIOSGA005537, BGIOSGA005542, BGIOSGA005544, BGIOSGA005550, BGIOSGA005554, BGIOSGA005556, BGIOSGA005563, BGIOSGA005564, BGIOSGA005565, BGIOSGA005579, BGIOSGA005580, BGIOSGA005583

Regulon: BGIOSGA007250 targets
